TCA cycle in Candidatus Puniceispirillum marinum IMCC1322

Genome GCF_000024465.1 (Alphaproteobacteria); 13 of 16 orthologous groups present.

- GltA, Citrate synthase (COG0372; EC 2.3.3.16): SAR116_RS02605 (WP_013045376.1, 435 aa)
- AcnA, Aconitase A (COG1048; EC 4.2.1.3): SAR116_RS05490 (WP_013045947.1, 891 aa)
- Icd, Isocitrate dehydrogenase (COG0538; EC 1.1.1.42): SAR116_RS00440 (WP_013044963.1, 404 aa)
- LeuB, Isocitrate dehydrogenase (COG0473; EC 1.1.1.42): SAR116_RS01625 (WP_274378520.1, 359 aa), SAR116_RS08665 (WP_041861346.1, 357 aa), SAR116_RS08970 (WP_013046609.1, 355 aa), SAR116_RS09375 (WP_013046693.1, 370 aa)
- SucA, 2-oxoglutarate dehydrogenase complex, dehydrogenase (E1) component (COG0567; EC 1.2.4.2): SAR116_RS09430 (WP_013046704.1, 977 aa)
- SucD, Succinyl-CoA synthetase, alpha subunit (COG0074; EC 6.2.1.5): SAR116_RS09425 (WP_041861374.1, 294 aa)
- SucC, Succinyl-CoA synthetase, beta subunit (COG0045; EC 6.2.1.5): SAR116_RS09420 (WP_013046702.1, 386 aa)
- SdhA, Succinate dehydrogenase, flavoprotein subunit (COG1053; EC 1.3.5.1): SAR116_RS08995 (WP_013046614.1, 470 aa), SAR116_RS09400 (WP_013046698.1, 596 aa)
- SdhB/FrdB, Succinate dehydrogenase, Fe-S protein subunit (COG0479; EC 1.3.5.1): SAR116_RS09405 (WP_013046699.1, 258 aa)
- TtdA, Fumarate hydratase class I, N-terminal domain (COG1951; EC 4.2.1.2): SAR116_RS03720 (WP_041860744.1, 535 aa)
- FumA, Fumarate hydratase class I, C-terminal domain (COG1838; EC 4.2.1.2): SAR116_RS03720 (WP_041860744.1, 535 aa)
- Mdh, Malate dehydrogenase (COG0039; EC 1.1.1.37): SAR116_RS09415 (WP_013046701.1, 315 aa)
- AllD, Malate dehydrogenase (COG2055; EC 1.1.1.37): SAR116_RS07165 (WP_013046258.1, 332 aa)
Not found in this genome: AcnB (COG1049), IcdM (COG2838), FumC (COG0114)
